One subsystem of Path2Models BMID000000140710, a genome-scale metabolic model of Shigella boydii serotype 18 (strain CDC 3083-94 / BS512): 2 reactions and 3 genes.
The model assigns no subsystems; reactions are grouped by the KEGG pathway of their KEGG reaction, so a group may be only a fragment of its pathway. Arrows are two-way because the pipeline did not curate directions.

1. 1-hydroxymethylnaphthalene:NAD+ oxidoreductase, EC 1.1.1.1
   H(+) + NADH(2-) + 1-naphthaldehyde ⇌ (1-naphthyl)methanol + NAD(+)  (intracellular)
   Genes: SbBS512_E0271 or SbBS512_E1406 or SbBS512_E4004
   KEGG R06917

2. (2-naphthyl)methanol:NAD+ oxidoreductase, EC 1.1.1.1, 1.1.1.90
   H(+) + NADH(2-) + 2-naphthaldehyde ⇌ (2-naphthyl)methanol + NAD(+)  (intracellular)
   Genes: SbBS512_E0271 or SbBS512_E1406 or SbBS512_E4004
   KEGG R06927

Subsystem: Naphthalene degradation